Citric acid cycle in Peptostreptococcus russellii Calf135
Subsystem of AGORA2 Peptostreptococcus russellii Calf135, a genome-scale metabolic model of Peptostreptococcus russellii Calf135, version 2.01. It holds 12 reactions and 5 genes.
Reactions are grouped by the subsystem they have in other AGORA2 strains.

- Citrate <=> cis-Aconitate + Water in the cytoplasm. aconitase (half-reaction A, Citrate hydro-lyase) (EC 4.2.1.3), encoded by BMY82_RS05755 and unknown gene.
- cis-Aconitate + Water <=> Isocitrate in the cytoplasm. aconitase (half-reaction B, Isocitrate hydro-lyase) (EC 4.2.1.3), encoded by unknown gene and BMY82_RS05755.
- Isocitrate + Nicotinamide adenine dinucleotide <=> 2-Oxoglutarate + Carbon dioxide + Nicotinamide adenine dinucleotide - reduced in the cytoplasm. isocitrate dehydrogenase NAD (EC 1.1.1.41), encoded by BMY82_RS05750.
- Flavin adenine dinucleotide reduced + Ubiquinone-8 <=> Flavin adenine dinucleotide oxidized + Ubiquinol-8 in the cytoplasm. succinate dehyrdogenase (EC 1.3.99.1), no gene assigned.
- Fumarate + Menaquinol 8 => Menaquinone 8 + Succinate in the cytoplasm. fumarate reductase (EC 1.3.99.1), no gene assigned.
- Flavin adenine dinucleotide oxidized + Succinate <=> Flavin adenine dinucleotide reduced + Fumarate in the cytoplasm. succinate dehydrogenase (EC 1.3.5.2), no gene assigned.
- 2-Demethylmenaquinol 8 + Fumarate => 2-Demethylmenaquinone 8 + Succinate in the cytoplasm. fumarate reductase (EC 1.3.99.1), no gene assigned.
- Ubiquinone-8 + Succinate => Fumarate + Ubiquinol-8 in the cytoplasm. succinate dehydrogenase (irreversible) (EC 1.3.5.2), no gene assigned.
- Fumarate + Ubiquinol-8 => Ubiquinone-8 + Succinate in the cytoplasm. fumarate reductase (EC 1.3.99.1), no gene assigned.
- Fumarate + Water <=> L-malate in the cytoplasm. Fumarase (EC 4.2.1.2), encoded by BMY82_RS05520 or BMY82_RS05525.
- L-malate + Nicotinamide adenine dinucleotide <=> proton + Nicotinamide adenine dinucleotide - reduced + Oxaloacetate in the cytoplasm. Malate Dehydrogenase (EC 1.1.1.299, 1.1.1.37), no gene assigned.
- ATP + Oxaloacetate <=> ADP + Carbon dioxide + Phosphoenolpyruvate in the cytoplasm. phosphoenolpyruvate carboxykinase (EC 4.1.1.49), encoded by BMY82_RS06465.

Genes: BMY82_RS05755, BMY82_RS05520, BMY82_RS05525, BMY82_RS05750, BMY82_RS06465